Hydrogen sulfide biosynthesis in Snodgrassella communis

Class: Sulfur metabolism. Proteins placed by automatic annotation (unreviewed entries).

Sub-pathway: hydrogen sulfide from sulfite (NADPH route)
Step 1 of 1: assimilatory sulfite reductase (NADPH) (EC 1.8.1.2). Genes: SALWKB29_1033 (A0A066TBT8), cysI (SALWKB29_1637, A0A836Z2M8)
  hydrogen sulfide + 3 NADP(+) + 3 H2O = sulfite + 3 NADPH + 4 H(+) [RHEA:13801]
